# Protein homeostasis > proteolysis > metallopeptidase activities > carboxypeptidase activities > M14-class carboxypeptidase (SOL)

Organism: Manihot esculenta
Source: MapMan bin assignment (MapMan store resource 540)

Genes assigned to this bin (1):
- LOC110609566 (carboxypeptidase SOL1)

Identifier: 19.4.5.7.2
Parent bin: Protein homeostasis > proteolysis > metallopeptidase activities > carboxypeptidase activities
